A KEGG organism pathway
Organism: Bradyrhizobium sediminis (Prokaryotes > Bacteria > Alphaproteobacteria > Bradyrhizobium)
Genes are placed on KEGG's reference pathway by orthology. The organism may not use every step.
Only part of this genome's gene assignments is listed here.

Genes
* mraY (KMZ68_20960): phospho-N-acetylmuramoyl-pentapeptide-transferase [K01000; EC 2.7.8.13]
* alr (KMZ68_11915): alanine racemase [K01775; EC 5.1.1.1]
* KMZ68_20930: ATP-grasp domain-containing protein [K01921; EC 6.3.2.4]
* murG (KMZ68_20945): UDP-N-acetylglucosamine--N-acetylmuramyl-(pentapeptide) pyrophosphoryl-undecaprenol N-acetylglucosamine transferase [K02563; EC 2.4.1.227]

Name of this pathway: Vancomycin resistance - Bradyrhizobium sediminis
KEGG pathway bsei01502
Class: Human Diseases > Drug resistance: antimicrobial

Vancomycin (VCM) is a glycopeptide antibiotic agent that inhibits the synthesis of peptidolgycan in the production of bacterial cell walls. It is active in most Gram-positive bacteria and acts by binding to the D-Ala-D-Ala C-terminus of pentapeptide, thus blocking the addition of subunits to the peptidoglycan backbone. The resistance to VCM was first described among enterococci in the late 1980s in Europe. Subsequently, vancomycin-resistant enteococci (VRE) have been observed in many countries. The genes encoding resistance are carried on plasmids that can tranfer themselves from cell to cell and on tranponsons that can jump from plamids to the chromosome. Up to now, at least six resistance operon types are characterized, namely VanA, VanB, VanC, VanD, VanE and VanG. The VanA and VanB operons are detected on plasmids or in the chromosome, whereas the rest are found in the chromosome. In addition, Streptomyces, which is non-pathogenic, non-glycopeptide-producing actinomycete, also shows high-level resistance to VCM. In Streptomyces, novel genes (vanK and vanJ) are characterized with no counterparts found in the resistance clusters of pathogenic bacteria. The expression of vancomycin resistance pathway is induced by the VanS-VanR two component system, and D-Ala-D-Lac or D-Ala-D-Ser dipsipeptides are formed in place of D-Ala-D-Ala dipeptide. Thus, VCM cannot bind to pentadepsipeptide[D-Lac] or pentadepsipeptide[D-Ser]. The D-Ala-D-Lac variation shows high levels of resistance to VCM, especially in VanA type, wheras the D-Ala-D-Ser variation shows low levels of resistance. The modified pepidoglycan can interact with cross-linking enzymes (PBPs), thus cell wall is successfully formed.
